L-methionine biosynthesis via de novo pathway in Bifidobacterium parmae

Class: Amino-acid biosynthesis. Proteins placed by automatic annotation (unreviewed entries).

Sub-pathway: L-homoserine from L-aspartate
Step 1 of 3: aspartate kinase (EC 2.7.2.4). Genes: Uis4E_1362 (A0A2N5J0P8), Uis4E_1361 (A0A2N5J0Q2)
  L-aspartate + ATP = 4-phospho-L-aspartate + ADP [RHEA:23776]
Step 3 of 3: homoserine dehydrogenase (EC 1.1.1.3). Genes: Uis4E_0528 (A0A2N5J535)
  L-homoserine + NAD(+) = L-aspartate 4-semialdehyde + NADH + H(+) [RHEA:15757]
  L-homoserine + NADP(+) = L-aspartate 4-semialdehyde + NADPH + H(+) [RHEA:15761]

Sub-pathway: L-methionine from L-homocysteine (MetE route)
Step 1 of 1: 5-methyltetrahydropteroyltriglutamate--homocysteine S-methyltransferase (EC 2.1.1.14). Genes: metE (Uis4E_2150, A0A2N5IVS3)
  5-methyltetrahydropteroyltri-L-glutamate + L-homocysteine = tetrahydropteroyltri-L-glutamate + L-methionine [RHEA:21196]

Sub-pathway: O-acetyl-L-homoserine from L-homoserine
Step 1 of 1: homoserine O-acetyltransferase (EC 2.3.1.31). Genes: metAA (Uis4E_1112, A0A2N5J3H8)
  L-homoserine + acetyl-CoA = O-acetyl-L-homoserine + CoA [RHEA:13701]
